L-lysine biosynthesis via AAA pathway in Blyttiomyces helicus

Class: Amino-acid biosynthesis. Proteins placed by automatic annotation (unreviewed entries).

Sub-pathway: L-alpha-aminoadipate from 2-oxoglutarate
Step 1 of 5: homocitrate synthase (EC 2.3.3.14). Genes: BDK51DRAFT_25144 (A0A4P9WPV1)
  acetyl-CoA + 2-oxoglutarate + H2O = (2R)-homocitrate + CoA + H(+) [RHEA:12929]
